Pathway: Aminobenzoate degradation - Planococcus halocryophilus
KEGG pathway phc00627
Organism: Planococcus halocryophilus (Prokaryotes > Bacteria > Bacilli > Planococcus)
The steps and any description are KEGG's general ones. This genome's genes are matched to them by orthology.
Class: Metabolism > Xenobiotics biodegradation and metabolism

Reactions
* Parathion => Paraoxon. Parathion + [Reduced NADPH---hemoprotein reductase] + Oxygen <=> Paraoxon + [Oxidized NADPH---hemoprotein reductase] + Sulfur + H2O (R05259, EC 1.14.14.1). Catalysed by cytochrome P450 / NADPH-cytochrome P450 reductase: BBI08_16145.
* Benzamide => Benzoate. Benzamide + H2O <=> Benzoate + Ammonia (R05590, EC 3.5.1.4). Catalysed by amidase: BBI08_15900.

Compounds on the reference map, across all species
Catechol; Anthranilate; Phenol; 4-Hydroxybenzoate; Benzoate; 2,3-Dihydroxybenzoate; 3,4-Dihydroxybenzoate; Benzaldehyde; Aniline; Feruloyl-CoA; p-Benzoquinone; Benzoyl-CoA; Hydroquinone; 4-Aminobenzoate; 3-Hydroxyanthranilate; 4-Hydroxybenzaldehyde; 4-Hydroxy-3-methoxy-benzaldehyde; 4-Nitrophenol; Crotonoyl-CoA; 1,2,3-Trihydroxybenzene; (S)-3-Hydroxybutanoyl-CoA; Gallate; Ferulate; o-Methoxyphenol; (R)-Mandelate; (S)-Mandelate; 2-Aminophenol; alpha-Oxo-benzeneacetic acid; Phloroglucinol; 2-Maleylacetate; 4-Nitrocatechol; Anthraniloyl-CoA; 4-Hydroxyaniline; Hydroxylaminobenzene; Phenolic phosphate; Benzene-1,2,4-triol; 4-Hydroxybenzoyl-CoA; (S)-4-Hydroxymandelate; 4-Nitrophenyl phosphate; 4-Hydroxyphenylglyoxylate; 2-Pyrone-4,6-dicarboxylate; 2-Aminomuconate semialdehyde; (1E)-4-Oxobut-1-ene-1,2,4-tricarboxylate; 4-Carboxy-2-hydroxymuconate semialdehyde; 2-Amino-5-oxocyclohex-1-enecarbonyl-CoA; 3-O-Methylgallate; Benzoyl phosphate; Vanillyl alcohol; 4-Aminobenzenesulfonate; Terephthalate; Parathion; Aminoparathion; Paraoxon; Diethylthiophosphoric acid; Diethylphosphoric acid; Vanillate; 4-Carboxy-4'-sulfoazobenzene; 4-Sulfocatechol; 3-Sulfomuconate; 4-Sulfolactone; Dihydrophloroglucinol; Nitrobenzene; Nitrosobenzene; 2-Hydroxy-1,4-benzoquinone; (R)-Mandelamide; 4-Hydroxy-3-methoxyphenyl-beta-hydroxypropanoyl-CoA; 1,4-Cyclohexanedione; Benzonitrile; Benzamide; Syringic acid; 3-Nitrophenol; 3-Hydroxyaminophenol; Aminohydroquinone; Phenylboronic acid; o-Nitrobenzoate; o-Hydroxylaminobenzoate; Cyclopropanecarboxylate; Cyclopropanecarboxyl-CoA; 3-Hydroxy-5-oxohexanoate; 3-Hydroxy-5-oxohexanoyl-CoA; Thiobenzamide; Thiobenzamide S-oxide; Thiobenzamide S,S-dioxide; 5-Carboxyvanillic acid; 4-Carboxy-2-hydroxy-6-methoxy-6-oxohexa-2,4-dienoate; 5,5'-Dehydrodivanillate; 2,2',3-Trihydroxy-3'-methoxy-5,5'-dicarboxybiphenyl; 4-[2-(5-Carboxy-2-hydroxy-3-methoxyphenyl)-2-oxoethylidene]-2-hydroxy-2-pentenedioate; 4-Aminocatechol; 4-Nitrobenzoate; 4-Hydroxylaminobenzoate

Related pathways
* Benzoate degradation; Tryptophan metabolism
